L-alanine degradation via transaminase pathway in Citrus sinensis

Class: Amino-acid degradation. Proteins placed by automatic annotation (unreviewed entries).

Sub-pathway: pyruvate from L-alanine
Step 1 of 1: glycine transaminase (EC 2.6.1.4); alanine--glyoxylate transaminase (EC 2.6.1.44). Genes: CISIN_1g041151mg (A0A067H3Y3)
  glycine + 2-oxoglutarate = glyoxylate + L-glutamate [RHEA:14089]
  glyoxylate + L-alanine = glycine + pyruvate [RHEA:24248]

Not placed at a step:
Other members. Genes: CISIN_1g009517mg (A0A067EF33)
